One subsystem of EMBL GEMs Virgibacillus pantothenticus DSM 26, a genome-scale metabolic model of Virgibacillus pantothenticus DSM 26: 11 reactions and 14 genes.
The model file names no subsystems; reactions are grouped by the subsystem or pathway that their identifiers have in BiGG, VMH, KEGG or MetaCyc, so a group may be only a fragment of its pathway.

- 2-Dehydro-3-deoxy-D-gluconate 6-phosphate -> Glyceraldehyde 3-phosphate + Pyruvate in the cytosol. 2-dehydro-3-deoxy-phosphogluconate aldolase (EC 4.1.2.55), encoded by KBP50_RS20755 [WP_050350797_1].
- Glyceraldehyde 3-phosphate + Sedoheptulose 7-phosphate <-> D-Erythrose 4-phosphate + D-Fructose 6-phosphate in the cytosol. Transaldolase (EC 2.2.1.2), encoded by fsa [WP_050350950_1].
- Sedoheptulose 1,7-bisphosphate <-> Dihydroxyacetone phosphate + D-Erythrose 4-phosphate in the cytosol. Sedoheptulose 1,7-bisphosphate D-glyceraldehyde-3-phosphate-lyase (EC 4.1.2.13), encoded by KBP50_RS21320 [WP_050350691_1].
- D-Erythrose 4-phosphate + D-Xylulose 5-phosphate <-> D-Fructose 6-phosphate + Glyceraldehyde 3-phosphate in the cytosol. Transketolase (EC 2.2.1.1), encoded by tkt [WP_050352839_1] or (KBP50_RS00180 [WP_050350554_1] and KBP50_RS00175 [WP_082240866_1]).
- Alpha-D-Ribose 5-phosphate + D-Xylulose 5-phosphate <-> Glyceraldehyde 3-phosphate + Sedoheptulose 7-phosphate in the cytosol. Transketolase (EC 2.2.1.1), encoded by tkt [WP_050352839_1] or (KBP50_RS00180 [WP_050350554_1] and KBP50_RS00175 [WP_082240866_1]).
- D-Glucose 6-phosphate + NADP+ <-> 6-phospho-D-glucono-1,5-lactone + H+ + NADPH in the cytosol. Glucose 6-phosphate dehydrogenase (EC 1.1.1.49), encoded by WP_082240888.1.
- 6-phospho-D-glucono-1,5-lactone + H2O -> 6-Phospho-D-gluconate + H+ in the cytosol. 6-phosphogluconolactonase (EC 3.1.1.31), encoded by KBP50_RS13440 [WP_050352093_1].
- 6-Phospho-D-gluconate + NADP+ -> CO2 + NADPH + D-Ribulose 5-phosphate in the cytosol. Phosphogluconate dehydrogenase (EC 1.1.1.44), encoded by gndA [WP_050351014_1] or WP_082240884.1.
- D-Ribulose 5-phosphate <-> D-Xylulose 5-phosphate in the cytosol. Ribulose 5-phosphate 3-epimerase (EC 5.1.3.1), encoded by rpe [WP_050352692_1].
- Alpha-D-Ribose 5-phosphate <-> D-Ribulose 5-phosphate in the cytosol. Ribose-5-phosphate isomerase (EC 5.3.1.6), encoded by rpiA [WP_050350800_1] or rpiB [WP_050350963_1].
- D-Glucose 6-phosphate <-> Beta D glucose 6 phosphate in the cytosol. Glucose 6 phosphate isomerase (EC 5.3.1.9), encoded by KBP50_RS05660 [WP_050350394_1].

Genes: KBP50_RS20755, KBP50_RS21320, WP_082240888.1, KBP50_RS05660, gndA, WP_082240884.1, KBP50_RS13440, rpe, rpiA, rpiB, fsa, tkt, KBP50_RS00180, KBP50_RS00175

Subsystem: Pentose phosphate pathway